Target: Mid1
Organism: Mus musculus (translated from human by orthology)
Evidence: text mining, prediction, high-throughput screens or automatic expansion of pathway diagrams; not curated as such by hand
Identifier: O70583
Protein name: E3 ubiquitin-protein ligase MID1

Text-mined or predicted regulation:
1. Transcription factors without a cited paper, each regulates transcription of Mid1: Ahr, Smad3, Tead4 [ARACNe-GTEx, ReMap, DoRothEA confidence C]; Arnt, Grhl2, Hoxb13, Lhx2, Tp63 [HOCOMOCO, ReMap, DoRothEA confidence C]; Atf3, Cebpb, Elf3, Eomes, Esr1, Fosl1, Fosl2, Foxa2, Foxo1, Foxp1, Gata1, Hnf1b, Hoxb7, Irf1, Jund, Klf6, Mafg, Mafk, Max, Nanog, Nfic, Nme2, Nr3c1, Onecut1, Pdx1, Pgr, Pou5f1, Prox1, Rela, Satb1, Setdb1, Six2, Sox10, Sp1, Tal1, Tcf12, Tp53, Tp73, Twist1, Usf1, Usf2, Zzz3 [ReMap, DoRothEA confidence D]; Cdx2, Jun, Lef1, Meis1, Pax6, Prdm1, Runx2, Sox11, Sox2 [JASPAR, ReMap, DoRothEA confidence C]; Ctcf, Prdm14, Stat1, Tfap2c [PAZAR, DoRothEA confidence D]; Fos, Gata2, Mitf [PAZAR, ReMap, DoRothEA confidence B]; Foxa1 [JASPAR, PAZAR, ReMap, DoRothEA confidence B]; Gata3 [HOCOMOCO, JASPAR, PAZAR, ReMap, DoRothEA confidence B]; Gata6, Tcf7l2 [HOCOMOCO, JASPAR, ReMap, DoRothEA confidence C]